A KEGG organism pathway
Organism: Gordonia bronchialis (Prokaryotes > Bacteria > Actinomycetota > Gordonia)
The steps and any description are KEGG's general ones. This genome's genes are matched to them by orthology.

[Reaction sequence 1]
(1) 5-Phospho-alpha-D-ribose 1-diphosphate <=> 1-(5-Phospho-D-ribosyl)-ATP. 1-(5-Phospho-D-ribosyl)-ATP + Diphosphate <=> ATP + 5-Phospho-alpha-D-ribose 1-diphosphate (R01071, EC 2.4.2.17). Catalysed by ATP phosphoribosyltransferase: Gbro_2454.
(2) 1-(5-Phospho-D-ribosyl)-ATP => Phosphoribosyl-AMP. 1-(5-Phospho-D-ribosyl)-ATP + H2O <=> Phosphoribosyl-AMP + Diphosphate (R04035, EC 3.6.1.31). Catalysed by phosphoribosyl-ATP pyrophosphohydrolase: Gbro_2453.
(3) Phosphoribosyl-AMP => 5-(5-Phospho-D-ribosylaminoformimino)-1-(5-phosphoribosyl)-imidazole-4-carboxamide. Phosphoribosyl-AMP + H2O <=> 5-(5-Phospho-D-ribosylaminoformimino)-1-(5-phosphoribosyl)-imidazole-4-carboxamide (R04037, EC 3.5.4.19). Catalysed by phosphoribosyl-AMP cyclohydrolase: Gbro_2952.
(4) 5-(5-Phospho-D-ribosylaminoformimino)-1-(5-phosphoribosyl)-imidazole-4-carboxamide <=> N-(5'-Phospho-D-1'-ribulosylformimino)-5-amino-1-(5''-phospho-D-ribosyl)-4-imidazolecarboxamide (R04640, EC 5.3.1.16). Catalysed by phosphoribosyl isomerase A: Gbro_2955.
(5) N-(5'-Phospho-D-1'-ribulosylformimino)-5-amino-1-(5''-phospho-D-ribosyl)-4-imidazolecarboxamide => D-erythro-1-(Imidazol-4-yl)glycerol 3-phosphate. N-(5'-Phospho-D-1'-ribulosylformimino)-5-amino-1-(5''-phospho-D-ribosyl)-4-imidazolecarboxamide + L-Glutamine <=> D-erythro-1-(Imidazol-4-yl)glycerol 3-phosphate + 1-(5'-Phosphoribosyl)-5-amino-4-imidazolecarboxamide + L-Glutamate (R04558, EC 4.3.2.10). Catalysed by imidazole glycerol-phosphate synthase subunit HisF: Gbro_2953; imidazole glycerol-phosphate synthase subunit HisH: Gbro_2957.
(6) D-erythro-1-(Imidazol-4-yl)glycerol 3-phosphate => 3-(Imidazol-4-yl)-2-oxopropyl phosphate. D-erythro-1-(Imidazol-4-yl)glycerol 3-phosphate <=> 3-(Imidazol-4-yl)-2-oxopropyl phosphate + H2O (R03457, EC 4.2.1.19). Catalysed by imidazoleglycerol-phosphate dehydratase: Gbro_2958.
(7) 3-(Imidazol-4-yl)-2-oxopropyl phosphate <=> L-Histidinol phosphate. L-Histidinol phosphate + 2-Oxoglutarate <=> 3-(Imidazol-4-yl)-2-oxopropyl phosphate + L-Glutamate (R03243, EC 2.6.1.9). Catalysed by histidinol-phosphate aminotransferase: Gbro_0302, Gbro_1329, Gbro_2959, Gbro_3097.
(8) L-Histidinol phosphate => L-Histidinol. L-Histidinol phosphate + H2O <=> L-Histidinol + Orthophosphate (R03013, EC 3.1.3.15). Catalysed by histidinol-phosphatase: Gbro_3458.
(9) L-Histidinol => L-Histidinal. L-Histidinol + NAD+ <=> L-Histidinal + NADH + H+ (R03012, EC 1.1.1.23). Catalysed by histidinol dehydrogenase: Gbro_2960.
(10) L-Histidinal => L-Histidine. L-Histidinal + H2O + NAD+ <=> L-Histidine + NADH + H+ (R01163, EC 1.1.1.23). Catalysed by histidinol dehydrogenase: Gbro_2960.

[Further reactions]
- L-Histidine => Hercynine. L-Histidine + 3 S-Adenosyl-L-methionine + H+ <=> Hercynine + 3 S-Adenosyl-L-homocysteine (R01169, EC 2.1.1.44). Catalysed by L-histidine Nalpha-methyltransferase: Gbro_0612.
- S-(Hercyn-2-yl)-L-cysteine S-oxide => Ergothioneine. S-(Hercyn-2-yl)-L-cysteine S-oxide + Reduced acceptor <=> Ergothioneine + Pyruvate + Ammonia + Acceptor (R11023, EC 4.4.1.36). Catalysed by hercynylcysteine S-oxide lyase: Gbro_4836.
- Imidazole-4-acetaldehyde => Imidazole-4-acetate. Imidazole-4-acetaldehyde + NAD+ + H2O <=> Imidazole-4-acetate + NADH + H+ (R04065, EC 1.2.1.3). Catalysed by aldehyde dehydrogenase (NAD+): Gbro_0958, Gbro_1599, Gbro_3847.
- N-Methylhistamine => Methylimidazole acetaldehyde. N-Methylhistamine + H2O + Oxygen <=> Methylimidazole acetaldehyde + Ammonia + Hydrogen peroxide (R04674, EC 1.4.3.4). Catalysed by monoamine oxidase: Gbro_2005.

This pathway is Histidine metabolism - Gordonia bronchialis.
KEGG pathway gbr00340
Class: Metabolism > Amino acid metabolism

[Modules complete in this genome]
- Histidine biosynthesis, PRPP => histidine (M00026)
